Pathway: Tryptophan metabolism - Mycolicibacterium pallens
KEGG pathway mpae00380
Organism: Mycolicibacterium pallens (Prokaryotes > Bacteria > Actinomycetota > Mycolicibacterium)
Projected from a reference pathway through KEGG orthologs, so not all of it need apply to this organism.
Class: Metabolism > Amino acid metabolism

Reactions:
* 3-Hydroxyanthranilate => Cinnavalininate. 2 3-Hydroxyanthranilate + 4 Oxygen <=> Cinnavalininate + 2 Superoxide + 2 Hydrogen peroxide + 2 H+ (R02670, EC 1.11.1.21, 1.11.1.6). Catalysed by catalase: K0O64_04160, K0O64_12550, K0O64_26880; catalase-peroxidase: katG (K0O64_15305).
* Indole-3-acetaldehyde => Indole-3-acetate. Indole-3-acetaldehyde + NAD+ + H2O <=> Indole-3-acetate + NADH + H+ (R02678, EC 1.2.1.3). Catalysed by aldehyde dehydrogenase (NAD+): K0O64_00945, K0O64_01495, K0O64_14605, K0O64_16015, K0O64_16500, K0O64_18520, K0O64_21415, K0O64_21680, K0O64_23320, K0O64_24650, K0O64_25420.
* (Indol-3-yl)acetamide => Indole-3-acetate. (Indol-3-yl)acetamide + H2O <=> Indole-3-acetate + Ammonia (R03096, EC 3.5.1.4). Catalysed by amidase: K0O64_10540, K0O64_15480, K0O64_19155, K0O64_22370.
* 3-Indoleacetonitrile => (Indol-3-yl)acetamide. (Indol-3-yl)acetamide <=> 3-Indoleacetonitrile + H2O (R04020, EC 4.2.1.84). Catalysed by nitrile hydratase subunit alpha: nthA (K0O64_05505); nitrile hydratase subunit beta: nthB (K0O64_05500).
* 3-Hydroxykynurenamine => 4,8-Dihydroxyquinoline. 3-Hydroxykynurenamine + Oxygen <=> 4,8-Dihydroxyquinoline + Ammonia + Hydrogen peroxide (R04907, EC 1.4.3.4). Catalysed by monoamine oxidase: K0O64_08165, K0O64_19845, K0O64_27165.
* 2-Oxoadipate => Glutaryl-CoA. 2-Oxoadipate + CoA + NAD+ <=> Glutaryl-CoA + CO2 + NADH + H+ (R01933, EC 1.2.1.-). Catalysed by dihydrolipoyl dehydrogenase: lpdA (K0O64_03470); 2-oxoglutarate dehydrogenase E2 component (dihydrolipoamide succinyltransferase): K0O64_21060.
* Glutaryl-CoA => Crotonoyl-CoA. Glutaryl-CoA + Electron-transferring flavoprotein <=> Crotonoyl-CoA + Reduced electron-transferring flavoprotein + CO2 (R02488, EC 1.3.8.6). Catalysed by glutaryl-CoA dehydrogenase: K0O64_01880.
* Crotonoyl-CoA => (S)-3-Hydroxybutanoyl-CoA. (S)-3-Hydroxybutanoyl-CoA <=> Crotonoyl-CoA + H2O (R03026, EC 4.2.1.17). Catalysed by enoyl-CoA hydratase: K0O64_05800, K0O64_09510, K0O64_13360, K0O64_20570; 3-hydroxyacyl-CoA dehydrogenase / enoyl-CoA hydratase / 3-hydroxybutyryl-CoA epimerase: K0O64_24470.
* (S)-3-Hydroxybutanoyl-CoA => Acetoacetyl-CoA. (S)-3-Hydroxybutanoyl-CoA + NAD+ <=> Acetoacetyl-CoA + NADH + H+ (R01975, EC 1.1.1.35). Catalysed by 3-hydroxyacyl-CoA dehydrogenase / enoyl-CoA hydratase / 3-hydroxybutyryl-CoA epimerase: K0O64_24470.
* Acetoacetyl-CoA => Acetyl-CoA. 2 Acetyl-CoA <=> CoA + Acetoacetyl-CoA (R00238, EC 2.3.1.16, 2.3.1.9). Catalysed by acetyl-CoA C-acetyltransferase: K0O64_01620, K0O64_05815, K0O64_07020, K0O64_15930, K0O64_21315, K0O64_21400, K0O64_21600, K0O64_21880, K0O64_23710, K0O64_24010, K0O64_24475, K0O64_24750, K0O64_24810, K0O64_25780.
* 5-Hydroxykynurenamine => 4,6-Dihydroxyquinoline. 5-Hydroxykynurenamine + H2O + Oxygen <=> 4,6-Dihydroxyquinoline + Ammonia + Hydrogen peroxide + H2O (R04908, EC 1.4.3.4). Catalysed by monoamine oxidase: K0O64_08165, K0O64_19845, K0O64_27165.
* Serotonin => 5-Hydroxyindoleacetaldehyde. Serotonin + H2O + Oxygen <=> 5-Hydroxyindoleacetaldehyde + Ammonia + Hydrogen peroxide (R02908, EC 1.4.3.4). Catalysed by monoamine oxidase: K0O64_08165, K0O64_19845, K0O64_27165.
* 5-Hydroxyindoleacetaldehyde => 5-Hydroxyindoleacetate. 5-Hydroxyindoleacetaldehyde + NAD+ + H2O <=> 5-Hydroxyindoleacetate + H+ + NADH (R04903, EC 1.2.1.3). Catalysed by aldehyde dehydrogenase (NAD+): K0O64_00945, K0O64_01495, K0O64_14605, K0O64_16015, K0O64_16500, K0O64_18520, K0O64_21415, K0O64_21680, K0O64_23320, K0O64_24650, K0O64_25420.
* Tryptamine => Indole-3-acetaldehyde. Tryptamine + H2O + Oxygen <=> Indole-3-acetaldehyde + Ammonia + Hydrogen peroxide (R02173, EC 1.4.3.4). Catalysed by monoamine oxidase: K0O64_08165, K0O64_19845, K0O64_27165.
